MapMan bin: Solute transport > channels > MCU calcium uniporter complex
Species: Zoysia japonica ssp. nagirizaki
Database: MapMan bin assignment (PLAZA 5.0)
Identifier: 24.3.15
Parent bin: Solute transport > channels
Child terms with annotated genes: Solute transport > channels > MCU calcium uniporter complex > channel component MCU (8); Solute transport > channels > MCU calcium uniporter complex > regulator component MICU (2)

Solute transport > channels > MCU calcium uniporter complex > channel component MCU (8):
Zjn_sc00003.1.g07630.1.am.mk, Zjn_sc00031.1.g00520.1.am.mk, Zjn_sc00092.1.g01400.1.am.mk, Zjn_sc00009.1.g08560.1.sm.mk, Zjn_sc00009.1.g08540.1.sm.mk, Zjn_sc00002.1.g09600.1.am.mk, Zjn_sc00040.1.g03350.1.sm.mkhc, Zjn_sc00086.1.g00850.1.sm.mkhc

Solute transport > channels > MCU calcium uniporter complex > regulator component MICU (2):
- Zjn_sc00037.1.g01670.1.am.mkhc
- Zjn_sc00056.1.g01650.1.sm.mkhc
